Organism: Setaria italica
Source: MapMan bin assignment (PLAZA 5.0)

Plasmodesmal protein (5):
Seita.4G111500, Seita.7G182200, Seita.9G545400, Seita.1G252100, Seita.1G311100

MapMan bin: External stimuli response > virus > virus movement
Identifier: 26.11.1
Parent bin: External stimuli response > virus
Child terms with annotated genes: External stimuli response > virus > virus movement > plasmodesmal protein (PDLP) (5)
